IMP biosynthesis via salvage pathway in Kineococcus radiotolerans SRS30216 = ATCC BAA-149

Class: Purine metabolism. Proteins placed by automatic annotation (unreviewed entries).

Sub-pathway: IMP from hypoxanthine
Step 1 of 1: hypoxanthine phosphoribosyltransferase (EC 2.4.2.8). Genes: Krad_0530 (A6W5D0)
  IMP + diphosphate = hypoxanthine + 5-phospho-alpha-D-ribose 1-diphosphate [RHEA:17973]
  GMP + diphosphate = guanine + 5-phospho-alpha-D-ribose 1-diphosphate [RHEA:25424]
